One subsystem of Path2Models BMID000000140399, a genome-scale metabolic model of Toxoplasma gondii ME49: 26 reactions and 37 genes.
The model assigns no subsystems; reactions are grouped by the KEGG pathway of their KEGG reaction, so a group may be only a fragment of its pathway. Arrows are two-way because the pipeline did not curate directions.

1. D-fructose-1,6-bisphosphate D-glyceraldehyde-3-phosphate-lyase (glycerone-phosphate-forming), EC 4.1.2.13
   D-fructofuranose 1,6-bisphosphate(4-) ⇌ D-glyceraldehyde 3-phosphate + glycerone phosphate  (intracellular)
   Genes: TGME49_236040 or TGME49_236050 or MetaCyc_46_M03956_MONOMER or MetaCyc_46_M00002_MONOMER

2. ATP:D-fructose-6-phosphate 1-phosphotransferase, EC 2.7.1.11
   H(+) + D-fructofuranose 1,6-bisphosphate(4-) + ADP ⇌ ATP + beta-D-fructofuranose 6-phosphate(2-)  (intracellular)
   Genes: PFKII or TGME49_240890 or MetaCyc_74_M00424_MONOMER or MetaCyc_74_M00758_MONOMER

3. D-Fructose-1,6-bisphosphate 1-phosphohydrolase, EC 3.1.3.11
   H2O + D-fructofuranose 1,6-bisphosphate(4-) ⇌ beta-D-fructofuranose 6-phosphate(2-) + phosphate  (intracellular)
   Genes: PFKII or TGME49_240890 or MetaCyc_50_M00005_MONOMER or MetaCyc_20_M03907_MONOMER

4. D-arabino-hex-3-ulose-6-phosphate isomerase, EC 5.3.1.27
   beta-D-fructofuranose 6-phosphate(2-) ⇌ D-arabino-hex-3-ulose 6-phosphate(2-)  (intracellular)

5. D-arabino-hex-3-ulose-6-phosphate formaldehyde-lyase (D-ribulose-5-phosphate-forming), EC 4.1.2.-, 4.1.2.43
   D-ribulose 5-phosphate(2-) + formaldehyde ⇌ D-arabino-hex-3-ulose 6-phosphate(2-)  (intracellular)

6. 3-Phosphoserine:2-oxoglutarate aminotransferase, EC 2.6.1.52
   2-oxoglutarate + O-phospho-L-serine ⇌ 3-phospho-hydroxypyruvate + L-glutamate  (intracellular)
   Genes: TGME49_218780 or MetaCyc_38_M00011_MONOMER

7. 3-Phospho-D-glycerate:NAD+ 2-oxidoreductase, EC 1.1.1.95
   H(+) + NADH(2-) + 3-phospho-hydroxypyruvate ⇌ 3-phospho-D-glycerate + NAD(+)  (intracellular)
   Genes: MetaCyc_33_M01302_MONOMER or MetaCyc_49_M00027_MONOMER

8. 2-Phospho-D-glycerate 2,3-phosphomutase, EC 5.4.2.1, 5.4.2.4
   3-phospho-D-glycerate ⇌ 2-phospho-D-glycerate  (intracellular)
   Genes: TGME49_273030 or PGMII or MetaCyc_113_M00016_MONOMER

9. 2-phospho-D-glycerate hydro-lyase (phosphoenolpyruvate-forming), EC 4.2.1.11
   H2O + phosphoenolpyruvate ⇌ 2-phospho-D-glycerate  (intracellular)
   Genes: TGME49_268850 or TGME49_268860 or MetaCyc_59_M03410_MONOMER or MetaCyc_59_M03411_MONOMER

10. ATP:(R)-glycerate 2-phosphotransferase, EC 2.7.1.165, 2.7.1.31
   H(+) + 2-phospho-D-glycerate + ADP ⇌ D-glycerate + ATP  (intracellular)

11. methanol:NAD+ oxidoreductase, EC 1.1.1.244
   H(+) + NADH(2-) + formaldehyde ⇌ methanol + NAD(+)  (intracellular)
   Genes: TGME49_232250 or TGME49_309210

12. Methanol:oxygen oxidereductase, EC 1.1.3.13
   hydrogen peroxide + formaldehyde ⇌ methanol + dioxygen  (intracellular)
   Genes: TGME49_232250 or TGME49_309210

13. methanol:ferricytochrome-c oxidoreductase, EC 1.1.2.7
   2 H(+) + 2 ferrocytochrome c + formaldehyde ⇌ methanol + 2 ferricytochrome c  (intracellular)
   Genes: TGME49_232250 or TGME49_309210

14. (S)-malate:NAD+ oxidoreductase, EC 1.1.1.299, 1.1.1.37, 1.1.1.38
   H(+) + NADH(2-) + oxaloacetate ⇌ NAD(+) + (S)-malate  (intracellular)
   Genes: MetaCyc_80_M00010_MONOMER

15. (S)-Malate:CoA ligase (ADP-forming), EC 6.2.1.9
   CoA + ATP + (S)-malate ⇌ (S)-malyl-CoA + ADP + phosphate  (intracellular)

16. (3S)-3-carboxy-3-hydroxypropanoyl-CoA glyoxylate-lyase (acetyl-CoA-forming), EC 4.1.3.24
   acetyl-CoA(4-) + glyoxylate ⇌ (S)-malyl-CoA  (intracellular)

17. phosphate:oxaloacetate carboxy-lyase (adding phosphate;phosphoenolpyruvate-forming), EC 4.1.1.31
   H(+) + oxaloacetate + phosphate ⇌ CO(2) + H2O + phosphoenolpyruvate  (intracellular)
   Genes: TGME49_289650 or TGME49_289930

18. pyruvate:ferredoxin 2-oxidoreductase (CoA-acetylating), EC 1.2.7.-, 1.2.7.1
   H(+) + CO(2) + reduced ferredoxin + acetyl-CoA(4-) ⇌ CoA + oxidized ferredoxin + pyruvate  (intracellular)
   Genes: PDHE3II or PDHE2 or PDHE1B or PDHE3I

19. ATP:pyruvate,water phosphotransferase, EC 2.7.9.2
   H2O + pyruvate + ATP ⇌ 2 H(+) + AMP + phosphoenolpyruvate + phosphate  (intracellular)
   Genes: PYKI

20. formate:NADP+ oxidoreductase, EC 1.2.1.2, 1.2.1.43
   formate + NADP(+) ⇌ CO(2) + NADPH  (intracellular)

21. O-phospho-L-serine phosphohydrolase, EC 3.1.3.2, 3.1.3.26, 3.1.3.3, 3.1.3.8
   H2O + O-phospho-L-serine ⇌ L-serine + phosphate  (intracellular)

22. L-Serine:glyoxylate aminotransferase, EC 2.6.1.45
   L-serine + glyoxylate ⇌ glycine + 3-hydroxypyruvate  (intracellular)
   Genes: TGME49_239530 or TGME49_234190

23. 5,10-Methylenetetrahydrofolate:glycine hydroxymethyltransferase, EC 2.1.2.1
   (6R)-5,10-methylenetetrahydrofolate + H2O + glycine ⇌ L-serine + (6S)-5,6,7,8-tetrahydrofolate  (intracellular)
   Genes: TGME49_234190 or TGME49_237470 or MetaCyc_46_M01590_MONOMER

24. acetyl-CoA:phosphate acetyltransferase, EC 2.3.1.8
   CoA + acetyl phosphate(2-) ⇌ acetyl-CoA(4-) + phosphate  (intracellular)

25. Acetate:CoA ligase (AMP-forming), EC 6.2.1.1
   diphosphate(3-) + AMP + acetyl-CoA(4-) ⇌ CoA + acetate + ATP  (intracellular)
   Genes: TGME49_266640 or MetaCyc_57_M03124_MONOMER

26. ATP:acetate phosphotransferase, EC 2.7.2.1, 2.7.2.15
   acetyl phosphate(2-) + ADP ⇌ acetate + ATP  (intracellular)

Genes: TGME49_236040, TGME49_236050, MetaCyc_46_M03956_MONOMER, MetaCyc_46_M00002_MONOMER, TGME49_268850, TGME49_268860, MetaCyc_59_M03410_MONOMER, MetaCyc_59_M03411_MONOMER, TGME49_273030, PGMII, MetaCyc_113_M00016_MONOMER, PFKII, TGME49_240890, MetaCyc_74_M00424_MONOMER, MetaCyc_74_M00758_MONOMER, TGME49_266640, MetaCyc_57_M03124_MONOMER, TGME49_239530, TGME49_234190, TGME49_218780, MetaCyc_38_M00011_MONOMER, TGME49_237470, MetaCyc_46_M01590_MONOMER, TGME49_232250, TGME49_309210, PDHE3II, PDHE2, PDHE1B, PDHE3I, TGME49_289650, TGME49_289930, PYKI, MetaCyc_50_M00005_MONOMER, MetaCyc_20_M03907_MONOMER, MetaCyc_80_M00010_MONOMER, MetaCyc_33_M01302_MONOMER, MetaCyc_49_M00027_MONOMER

Subsystem: Methane metabolism